A KEGG organism pathway
Organism: Methanomethylovorans hollandica (Prokaryotes > Archaea > Methanobacteriota > Methanomethylovorans)
Projected from a reference pathway through KEGG orthologs, so not all of it need apply to this organism.

## Genes
* Metho_1783: P-type ATPase, translocating [K01539; EC 7.2.2.13]
* Metho_0369: phosphopyruvate hydratase [K01689; EC 4.2.1.11]

The pathway described above: Cytoskeleton in muscle cells - Methanomethylovorans hollandica
KEGG pathway mhz04820
Class: Cellular Processes > Cell motility
